Polypeptide chain elongation in Aspergillus welwitschiae

Class: Protein biosynthesis. Proteins placed by automatic annotation (unreviewed entries).

Member. Genes: BDQ94DRAFT_143635 (A0A3F3Q3V9)
  ATP + H2O = ADP + phosphate + H(+) [RHEA:13065]
Other members. Genes: MEF1 (BDQ94DRAFT_133191, A0A3F3QKH2)
